A KEGG organism pathway
Organism: Panthera tigris altaica (Amur tiger) (Eukaryotes > Animals > Mammals > Carnivora)
Derived from the reference map by orthology, which does not show that the pathway is active here.

Interactions and regulation (reference wiring, genes placed by orthology):
* Cholic acid/Chenodeoxycholate/Taurocholate binds NR1H4.
* NR1H4 induces expression of NR0B2, ABCB11 and ABCC2.
* NR0B2 represses expression of 102949308 [CYP7A1], SLCO1A2/SLCO1B3 and SLC10A1.
* NR1H4 induces expression of ABCB4 and the complex of SLC51A + SLC51B.
* SCTR activates GNAS.
* GNAS activates ADCY1 group (ADCY1, ADCY2, ADCY3, ADCY4, ADCY5, ADCY6, ADCY7, ADCY8, ADCY9).
* ADCY1 group activates 3',5'-Cyclic AMP.
* 3',5'-Cyclic AMP activates PRKACA/PRKACB.
* PRKACA/PRKACB activates CFTR.

Genes:
* HMGCR (102963640): 3-hydroxy-3-methylglutaryl-CoA reductase [K00021; EC 1.1.1.34]
* 102949308: cholesterol 7-alpha-monooxygenase [K00489; EC 1.14.14.23]
* BAAT (102969591): bile acid-CoA:amino acid N-acyltransferase [K00659; EC 2.3.1.65, 3.1.2.27, 3.1.2.2]
* 102969870: acyl-coenzyme A amino acid N-acyltransferase 2-like [K00659; EC 2.3.1.65, 3.1.2.27, 3.1.2.2]
* UGT1A1 (102959578): UDP-glucuronosyltransferase 1-1 [K00699; EC 2.4.1.17]
* 102967993: UDP-glucuronosyltransferase 2A1-like [K00699; EC 2.4.1.17]
* UGT2A1 (102968284): UDP-glucuronosyltransferase 2A1 [K00699; EC 2.4.1.17]
* EPHX1 (102949568): epoxide hydrolase 1 [K01253; EC 3.3.2.9]
* FXYD2 (102948994): FXYD domain containing ion transport regulator 2 [K01538]
* 102954810: sodium/potassium-transporting ATPase subunit alpha-2-like [K01539; EC 7.2.2.13]
* ATP1A3 (102955336): ATPase Na+/K+ transporting subunit alpha 3 [K01539; EC 7.2.2.13]
* 102955398: sodium/potassium-transporting ATPase subunit alpha-4-like [K01539; EC 7.2.2.13]
* ATP1A1 (102971148): ATPase Na+/K+ transporting subunit alpha 1 [K01539; EC 7.2.2.13]
* ATP1B1 (102950345): ATPase Na+/K+ transporting subunit beta 1 [K01540]
* ATP1B3 (102951098): ATPase Na+/K+ transporting subunit beta 3 [K01540]
* ATP1B4 (102966509): ATPase Na+/K+ transporting family member beta 4 [K01540]
* ATP1B2 (102972397): ATPase Na+/K+ transporting subunit beta 2 [K01540]
* SLCO1A2 (102970461): solute carrier organic anion transporter family, member 1A [K03460]
* PRKACA (102948983): protein kinase cAMP-activated catalytic subunit alpha [K04345; EC 2.7.11.11]
* PRKACB (102972158): protein kinase cAMP-activated catalytic subunit beta [K04345; EC 2.7.11.11]
* SCTR (102949627): secretin receptor [K04588]
* GNAS (102964541): GNAS complex locus [K04632]
* KCNN2 (102956767): potassium intermediate/small conductance calcium-activated channel subfamily N member 2 [K04943]
* CFTR (102956215): cystic fibrosis transmembrane conductance regulator [K05031; EC 5.6.1.6]
* SLCO1B3 (102970165): solute carrier organic anion transporter family, member 1B [K05043]
* ABCB1 (102971562): ATP binding cassette subfamily B member 1 [K05658; EC 7.6.2.2]
* ABCB4 (102972907): ATP binding cassette subfamily B member 4 [K05659; EC 7.6.2.2]
* ABCB11 (102970847): ATP-binding cassette, subfamily B (MDR/TAP), member 11 [K05664]
* ABCC2 (102955313): ATP-binding cassette, subfamily C (CFTR/MRP), member 2 [K05666]
* ABCC3 (102969578): ATP-binding cassette, subfamily C (CFTR/MRP), member 3 [K05667]
* ABCC4 (102966052): ATP-binding cassette, subfamily C (CFTR/MRP), member 4 [K05673]
* ABCG2 (102951442): ATP-binding cassette, subfamily G (WHITE), member 2 [K05681]
* ABCG5 (102967763): ATP-binding cassette, subfamily G (WHITE), member 5 (sterolin 1) [K05683]
* ABCG8 (102952620): ATP-binding cassette, subfamily G (WHITE), member 8 (sterolin 2) [K05684]
* SLC9A1 (102956531): solute carrier family 9 member A1 [K05742]
* SLC2A1 (102957363): solute carrier family 2 member 1 [K07299]
* ADCY1 (102961712): adenylate cyclase 1 [K08041; EC 4.6.1.1]
* ADCY2 (102949732): adenylate cyclase 2 [K08042; EC 4.6.1.1]
* ADCY3 (102952000): adenylate cyclase 3 [K08043; EC 4.6.1.1]
* ADCY4 (102965866): adenylate cyclase 4 [K08044; EC 4.6.1.1]
* ADCY5 (102969833): adenylate cyclase 5 [K08045; EC 4.6.1.1]
* ADCY6 (102949044): adenylate cyclase 6 [K08046; EC 4.6.1.1]
* ADCY7 (102972917): adenylate cyclase 7 [K08047; EC 4.6.1.1]
* ADCY8 (102948581): adenylate cyclase 8 [K08048; EC 4.6.1.1]
* ADCY9 (102969003): adenylate cyclase 9 [K08049; EC 4.6.1.1]
* SLC22A1 (102952142): solute carrier family 22 member 1 [K08198]
* SLC22A7 (102960537): MFS transporter, OCT family, solute carrier family 22 (organic anion transporter), member 7 [K08204]
* SLC22A8 (102964279): MFS transporter, OCT family, solute carrier family 22 (organic anion transporter), member 8 [K08205]
* NR1H4 (102967901): nuclear receptor subfamily 1 group H member 4 [K08537]
* NR0B2 (102965274): nuclear receptor subfamily 0 group B member 2 [K08563]
* SLC27A5 (102948587): solute carrier family 27 member 5 [K08748; EC 6.2.1.7]
* AQP1 (102970833): aquaporin 1 (Colton blood group) [K09864]
* AQP4 (102961822): aquaporin-4 [K09866]
* AQP8 (102955420): aquaporin-8 [K09869]
* AQP9 (102949307): aquaporin-9 [K09877]
* SLC9A3 (102953119): solute carrier family 9 member A3 [K12040]
* LDLR (102949981): low density lipoprotein receptor [K12473]
* SLC4A4 (102949720): solute carrier family 4 member 4 [K13575]
* SLC4A2 (102956966): solute carrier family 4 member 2 [K13855]
* SLC4A5 (102961396): solute carrier family 4 (sodium bicarbonate cotransporter), member 5 [K13857]
* SCARB1 (102962792): scavenger receptor class B member 1 [K13885]
* SLC5A1 (102955898): solute carrier family 5 member 1 [K14158]
* 102956227: sodium/glucose cotransporter 1-like [K14158]
* SLC10A1 (102952883): solute carrier family 10 (sodium/bile acid cotransporter), member 1 [K14341]
* SLC10A2 (102969113): solute carrier family 10 (sodium/bile acid cotransporter), member 2 [K14342]
* NCEH1 (102963612): neutral cholesterol ester hydrolase 1 [K14349; EC 3.1.1.-]
* SLC51A (102964270): organic solute transporter subunit alpha [K14360]
* SLC51B (102965608): organic solute transporter subunit beta [K14361]
* CA2 (102955030): carbonic anhydrase 2 [K18245; EC 4.2.1.1]

The pathway described above: Bile secretion - Panthera tigris altaica (Amur tiger)
KEGG pathway ptg04976
Class: Organismal Systems > Digestive system

Bile is a vital secretion, essential for digestion and absorption of fats and fat-soluble vitamins in the small intestine. Moreover, bile is an important route of elimination for excess cholesterol and many waste product, bilirubin, drugs and toxic compounds. Bile secretion depends on the function of membrane transport systems in hepatocytes and cholangiocytes and on the structural and functional integrity of the biliary tree. The hepatocytes generate the so-called primary bile in their canaliculi. Cholangiocytes modify the canalicular bile by secretory and reabsorptive processes as bile passes through the bile ducts. The main solutes in bile are bile acids, which stimulate bile secretion osmotically, as well as facilitate the intestinal absorption of dietary lipids by their detergent properties. Bile acids are also important signalling molecules. Through the activation of nuclear receptors, they regulate their own synthesis and transport rates.
